# Predicted complex AFDN-MAP7D3-SIPA1
Organism: Homo sapiens
Complex Portal accession: CPX-20412

Components:
AFDN (Afadin, UniProt P55196)
MAP7D3 (MAP7 domain-containing protein 3, UniProt Q8IWC1)
SIPA1 (Signal-induced proliferation-associated protein 1, UniProt Q96FS4)

hu.MAP: huMAP3_04050.1
Evidence: machine learning method evidence used in automatic assertion (ECO:0008004)